DTDP-L-rhamnose biosynthesis in Adlercreutzia rubneri

Class: Carbohydrate biosynthesis. Proteins placed by automatic annotation (unreviewed entries).

Member: dTDP-4-dehydrorhamnose 3,5-epimerase (EC 5.1.3.13). Genes: rfbC (GO707_10960, A0A7K1T8K7)
  dTDP-4-dehydro-6-deoxy-alpha-D-glucose = dTDP-4-dehydro-beta-L-rhamnose [RHEA:16969]
